A KEGG organism pathway
Organism: Salinigranum rubrum (Prokaryotes > Archaea > Methanobacteriota > Salinigranum)
Derived from the reference map by orthology, which does not show that the pathway is active here.

Reaction sequence 1 (genes listed for only part of it):
Step 1: L-Aspartate => 4-Phospho-L-aspartate. ATP + L-Aspartate <=> ADP + 4-Phospho-L-aspartate (R00480, EC 2.7.2.4). Catalysed by aspartate kinase: C2R22_20610.
Step 2: 4-Phospho-L-aspartate => L-Aspartate 4-semialdehyde. L-Aspartate 4-semialdehyde + Orthophosphate + NADP+ <=> 4-Phospho-L-aspartate + NADPH + H+ (R02291, EC 1.2.1.11). Catalysed by aspartate-semialdehyde dehydrogenase: asd (C2R22_11800).
Step 3: L-Aspartate 4-semialdehyde <=> L-Homoserine. L-Homoserine + NAD+ <=> L-Aspartate 4-semialdehyde + NADH + H+ (R01773, EC 1.1.1.3). Catalysed by homoserine dehydrogenase: C2R22_02025. Alternatively: L-Homoserine + NADP+ <=> L-Aspartate 4-semialdehyde + NADPH + H+ (R01775, EC 1.1.1.3). Catalysed by homoserine dehydrogenase: C2R22_02025.
Step 4: L-Homoserine => O-Phospho-L-homoserine. Reaction R01771. No gene is listed for this step.
Step 5: O-Phospho-L-homoserine => L-Threonine. O-Phospho-L-homoserine + H2O <=> L-Threonine + Orthophosphate (R01466, EC 4.2.3.1). Catalysed by threonine synthase: C2R22_01420, C2R22_05265.

Reaction sequence 2:
Step 1: Glycine + Lipoylprotein <=> [Protein]-S8-aminomethyldihydrolipoyllysine + CO2 (R03425, EC 1.4.4.2). Catalysed by glycine cleavage system P protein (glycine dehydrogenase) subunit 2: C2R22_13990.
Step 2: [Protein]-S8-aminomethyldihydrolipoyllysine + Tetrahydrofolate <=> Dihydrolipoylprotein + 5,10-Methylenetetrahydrofolate + Ammonia (R04125, EC 2.1.2.10). Catalysed by glycine cleavage system T protein (aminomethyltransferase): C2R22_01755, gcvT (C2R22_14000).
Step 3: Dihydrolipoylprotein => Lipoylprotein. Dihydrolipoylprotein + NAD+ <=> Lipoylprotein + NADH + H+ (R03815, EC 1.8.1.4). Catalysed by dihydrolipoyl dehydrogenase: lpdA (C2R22_20330).
Step 4: From the substrate of step 2: Glycine + Tetrahydrofolate => Ammonia + 5,10-Methylenetetrahydrofolate. Glycine + Tetrahydrofolate + NAD+ <=> 5,10-Methylenetetrahydrofolate + Ammonia + CO2 + NADH + H+ (R01221, EC 1.4.1.27). Catalysed by glycine cleavage system P protein (glycine dehydrogenase) subunit 2: C2R22_13990; dihydrolipoyl dehydrogenase: lpdA; glycine cleavage system T protein (aminomethyltransferase): C2R22_01755, gcvT.

Reaction sequence 3 (genes listed for only part of it):
Step 1: 3-Phospho-D-glycerate <=> 3-Phosphonooxypyruvate. 3-Phospho-D-glycerate + NAD+ <=> 3-Phosphonooxypyruvate + NADH + H+ (R01513, EC 1.1.1.95). Catalysed by D-3-phosphoglycerate dehydrogenase / 2-oxoglutarate reductase: C2R22_00795, C2R22_00820, C2R22_03470, C2R22_06705, C2R22_20360.
Step 2: 3-Phosphonooxypyruvate <=> O-Phospho-L-serine. Reaction R04173. No gene is listed for this step.
Step 3: O-Phospho-L-serine => L-Serine. O-Phospho-L-serine + H2O <=> L-Serine + Orthophosphate (R00582, EC 3.1.3.3). Catalysed by phosphoserine phosphatase: serB (C2R22_20355).

Further reactions:
  L-Aspartate 4-semialdehyde => L-2,4-Diaminobutanoate. L-Glutamate + L-Aspartate 4-semialdehyde <=> 2-Oxoglutarate + L-2,4-Diaminobutanoate (R06977, EC 2.6.1.76). Catalysed by diaminobutyrate-2-oxoglutarate transaminase: C2R22_00610, C2R22_00905.
  Glycine <=> L-Serine. 5,10-Methylenetetrahydrofolate + Glycine + H2O <=> Tetrahydrofolate + L-Serine (R00945, EC 2.1.2.1). Catalysed by glycine hydroxymethyltransferase: C2R22_12640.
  L-Serine => Pyruvate. L-Serine <=> Pyruvate + Ammonia (R00220, EC 4.3.1.19). Catalysed by threonine dehydratase: C2R22_00585, C2R22_01470.
  Ectoine => N(alpha)-Acetyl-L-2,4-diaminobutyrate. Ectoine + H2O <=> N(alpha)-Acetyl-L-2,4-diaminobutyrate (R09800, EC 3.5.4.44). Catalysed by ectoine hydrolase: C2R22_00565.
  L-Cystathionine <=> L-Cysteine. L-Cystathionine + H2O <=> L-Cysteine + Ammonia + 2-Oxobutanoate (R01001, EC 4.4.1.1). Catalysed by cystathionine gamma-lyase: C2R22_00045.
  5-Hydroxyectoine <=> (2S,3S)-2-Acetamido-3-hydroxy-4-aminobutyrate. 5-Hydroxyectoine + H2O <=> (2S,3S)-2-Acetamido-3-hydroxy-4-aminobutyrate (R13638, EC 3.5.4.44). Catalysed by ectoine hydrolase: C2R22_00565.
  L-Threonine <=> Glycine. L-Threonine <=> Glycine + Acetaldehyde (R00751, EC 4.1.2.48). Catalysed by threonine aldolase: C2R22_18740.
  Glycine <=> Glyoxylate. Glycine + 2-Oxoglutarate <=> Glyoxylate + L-Glutamate (R00372, EC 2.6.1.44). Catalysed by alanine-glyoxylate transaminase / serine-glyoxylate transaminase / serine-pyruvate transaminase: C2R22_11045.
  Glycine <=> L-Allothreonine. L-Allothreonine <=> Glycine + Acetaldehyde (R06171, EC 4.1.2.48). Catalysed by threonine aldolase: C2R22_18740.
  L-Threonine => 2-Oxobutanoate. L-Threonine <=> 2-Oxobutanoate + Ammonia (R00996, EC 4.3.1.19). Catalysed by threonine dehydratase: C2R22_00585, C2R22_01470.
  L-Serine <=> Hydroxypyruvate. L-Serine + Pyruvate <=> Hydroxypyruvate + L-Alanine (R00585, EC 2.6.1.51). Catalysed by alanine-glyoxylate transaminase / serine-glyoxylate transaminase / serine-pyruvate transaminase: C2R22_11045.
  L-Serine <=> Glycine. L-Serine + Glyoxylate <=> Hydroxypyruvate + Glycine (R00588, EC 2.6.1.45). Catalysed by alanine-glyoxylate transaminase / serine-glyoxylate transaminase / serine-pyruvate transaminase: C2R22_11045.
  L-Serine => L-Tryptophan. L-Serine + Indoleglycerol phosphate <=> L-Tryptophan + D-Glyceraldehyde 3-phosphate + H2O (R02722, EC 4.2.1.20). Catalysed by tryptophan synthase alpha chain: C2R22_04730; tryptophan synthase beta chain: trpB (C2R22_10370).
  2-Phospho-D-glycerate <=> 3-Phospho-D-glycerate (R01518, EC 5.4.2.11, 5.4.2.12). Catalysed by 2,3-bisphosphoglycerate-independent phosphoglycerate mutase: C2R22_14310; 2,3-bisphosphoglycerate-dependent phosphoglycerate mutase: C2R22_19290.

Name of this pathway: Glycine, serine and threonine metabolism - Salinigranum rubrum
KEGG pathway srub00260
Class: Metabolism > Amino acid metabolism

Serine is derived from 3-phospho-D-glycerate, an intermediate of glycolysis, and glycine is derived from serine. Threonine is an essential amino acid, which animals cannot synthesize. In bacteria and plants, threonine is derived from aspartate.
